AMP biosynthesis via salvage pathway in Pontivivens insulae

Class: Purine metabolism. Proteins placed by automatic annotation (unreviewed entries).

Sub-pathway: AMP from ADP
Step 1 of 1: adenylate kinase (EC 2.7.4.3). Genes: adk (POI8812_00040, A0A2R8A675)
  AMP + ATP = 2 ADP [RHEA:12973]

Sub-pathway: AMP from adenine
Step 1 of 1: adenine phosphoribosyltransferase (EC 2.4.2.7). Genes: apt (POI8812_00381, A0A2R8A759)
  AMP + diphosphate = 5-phospho-alpha-D-ribose 1-diphosphate + adenine [RHEA:16609]
